L-lysine biosynthesis via DAP pathway in Methanobacterium subterraneum

Class: Amino-acid biosynthesis. Proteins placed by automatic annotation (unreviewed entries).

Sub-pathway: (S)-tetrahydrodipicolinate from L-aspartate
Step 1 of 4: aspartate kinase (EC 2.7.2.4). Genes: BK009_01905 (A0A2H4VN71)
  L-aspartate + ATP = 4-phospho-L-aspartate + ADP [RHEA:23776]
Step 2 of 4: aspartate-semialdehyde dehydrogenase (EC 1.2.1.11). Genes: asd (BK009_01920, A0A2H4VN77)
  L-aspartate 4-semialdehyde + phosphate + NADP(+) = 4-phospho-L-aspartate + NADPH + H(+) [RHEA:24284]
Step 3 of 4: 4-hydroxy-tetrahydrodipicolinate synthase (EC 4.3.3.7). Genes: dapA (BK009_01910, A0A2H4VER9)
  L-aspartate 4-semialdehyde + pyruvate = (2S,4S)-4-hydroxy-2,3,4,5-tetrahydrodipicolinate + H2O + H(+) [RHEA:34171]
Step 4 of 4: 4-hydroxy-tetrahydrodipicolinate reductase (EC 1.17.1.8). Genes: dapB (BK009_02955, A0A2H4VNT3)
  (S)-2,3,4,5-tetrahydrodipicolinate + NAD(+) + H2O = (2S,4S)-4-hydroxy-2,3,4,5-tetrahydrodipicolinate + NADH + H(+) [RHEA:35323]
  (S)-2,3,4,5-tetrahydrodipicolinate + NADP(+) + H2O = (2S,4S)-4-hydroxy-2,3,4,5-tetrahydrodipicolinate + NADPH + H(+) [RHEA:35331]
Step 4 of 4: 4-hydroxy-tetrahydrodipicolinate reductase (EC 1.17.1.8). Genes: dapB (BK009_01915, A0A2H4VN60)
  (S)-2,3,4,5-tetrahydrodipicolinate + NADP(+) + H2O = (2S,4S)-4-hydroxy-2,3,4,5-tetrahydrodipicolinate + NADPH + H(+) [RHEA:35331]
  (S)-2,3,4,5-tetrahydrodipicolinate + NAD(+) + H2O = (2S,4S)-4-hydroxy-2,3,4,5-tetrahydrodipicolinate + NADH + H(+) [RHEA:35323]

Sub-pathway: LL-2,6-diaminopimelate from (S)-tetrahydrodipicolinate (aminotransferase route)
Step 1 of 1: LL-diaminopimelate aminotransferase (EC 2.6.1.83). Genes: dapL (BK009_03545, A0A2H4VP07)
  (2S,6S)-2,6-diaminopimelate + 2-oxoglutarate = (S)-2,3,4,5-tetrahydrodipicolinate + L-glutamate + H2O + H(+) [RHEA:23988]

Sub-pathway: DL-2,6-diaminopimelate from LL-2,6-diaminopimelate
Step 1 of 1: diaminopimelate epimerase (EC 5.1.1.7). Genes: dapF (BK009_09370, A0A2H4VRY7)
  (2S,6S)-2,6-diaminopimelate = meso-2,6-diaminopimelate [RHEA:15393]

Sub-pathway: L-lysine from DL-2,6-diaminopimelate
Step 1 of 1: diaminopimelate decarboxylase (EC 4.1.1.20). Genes: lysA (BK009_09365, A0A2H4VS54)
  meso-2,6-diaminopimelate + H(+) = L-lysine + CO2 [RHEA:15101]
